Pathway: Protein export - Thermosulfuriphilus ammonigenes
KEGG pathway tav03060
Organism: Thermosulfuriphilus ammonigenes (Prokaryotes > Bacteria > Thermodesulfobacteriota > Thermosulfuriphilus)
Genes are placed on KEGG's reference pathway by orthology. The organism may not use every step.
Class: Genetic Information Processing > Folding, sorting and degradation

The protein export is the active transport of proteins from the cytoplasm to the exterior of the cell, or to the periplasmic compartment in Gram-negative bacteria. The sec dependent pathway is the general protein export system that transports newly synthesized proteins into or across the cell membrane. The translocation channel is formed from a conserved trimeric membrane protein complex, called the Sec61/SecY complex. The twin-arginine translocation (Tat) pathway is another protein transport system that transports folded proteins in bacteria, archaea, and chloroplasts. Many Tat systems comprise three functionally different membrane proteins, TatA, TatB, and TatC, but TatA and TatE seem to have overlapping functions, with TatA having by far the more important role.

## Genes
* secY (G4V39_03045): preprotein translocase subunit SecY [K03076]
* secE (G4V39_03210): preprotein translocase subunit SecE [K03073]
* secG (G4V39_05400): preprotein translocase subunit SecG [K03075]
* secD (G4V39_02665): protein translocase subunit SecD [K12257]
* yajC (G4V39_02190): preprotein translocase subunit YajC [K03210]
* yidC (G4V39_07840): membrane protein insertase YidC [K03217]
* secA (G4V39_06320): preprotein translocase subunit SecA [K03070; EC 7.4.2.8]
* ffh (G4V39_09205): signal recognition particle protein [K03106; EC 3.6.5.4]
* ffs (G4V39_04850): signal recognition particle sRNA small type [K01983]
* ftsY (G4V39_00325): signal recognition particle-docking protein FtsY [K03110]
* tatA (G4V39_07235): twin-arginine translocase TatA/TatE family subunit [K03116]
* tatA (G4V39_08330): twin-arginine translocase TatA/TatE family subunit [K03116]
* tatB (G4V39_04080): twin-arginine translocase subunit TatB [K03117]
* G4V39_02550: preprotein translocase subunit TatC [K03118]
* tatC (G4V39_04085): twin-arginine translocase subunit TatC [K03118]
* tatC (G4V39_07240): twin-arginine translocase subunit TatC [K03118]
* lepB (G4V39_04175): signal peptidase I [K03100; EC 3.4.21.89]
* lspA (G4V39_01845): signal peptidase II [K03101; EC 3.4.23.36]
